L-lysine degradation via saccharopine pathway in Ruegeria denitrificans

Class: Amino-acid degradation. Proteins placed by automatic annotation (unreviewed entries).

Sub-pathway: glutaryl-CoA from L-lysine
Step 6 of 6: dihydrolipoyllysine-residue succinyltransferase (EC 2.3.1.61). Genes: sucB (RUE5091_02176, A0A0P1IA49)
  N(6)-[(R)-dihydrolipoyl]-L-lysyl-[protein] + succinyl-CoA = N(6)-[(R)-S(8)-succinyldihydrolipoyl]-L-lysyl-[protein] + CoA [RHEA:15213]
